LPS lipid A biosynthesis in Gluconobacter morbifer G707

Class: Bacterial outer membrane biogenesis. Proteins placed by automatic annotation (unreviewed entries).

Member: glucosamine-1-phosphate N-acetyltransferase (EC 2.3.1.157); UDP-N-acetylglucosamine diphosphorylase (EC 2.7.7.23). Genes: glmU (GMO_12600, G6XI50)
  alpha-D-glucosamine 1-phosphate + acetyl-CoA = N-acetyl-alpha-D-glucosamine 1-phosphate + CoA + H(+) [RHEA:13725]
  N-acetyl-alpha-D-glucosamine 1-phosphate + UTP + H(+) = UDP-N-acetyl-alpha-D-glucosamine + diphosphate [RHEA:13509]
Member: UDP-3-O-(3-hydroxymyristoyl)glucosamine N-acyltransferase (EC 2.3.1.191). Genes: lpxD (GMO_05300, G6XGB5)
  a UDP-3-O-[(3R)-3-hydroxyacyl]-alpha-D-glucosamine + a (3R)-hydroxyacyl-[ACP] = a UDP-2-N,3-O-bis[(3R)-3-hydroxyacyl]-alpha-D-glucosamine + holo-[ACP] + H(+) [RHEA:53836]
Member: lipid-A-disaccharide synthase (EC 2.4.1.182). Genes: lpxB (GMO_20870, G6XKS1)
  a lipid X + a UDP-2-N,3-O-bis[(3R)-3-hydroxyacyl]-alpha-D-glucosamine = a lipid A disaccharide + UDP + H(+) [RHEA:67828]
